# Cell wall organisation > cutin and suberin > cuticular lipid formation > alkane-forming pathway > CER1-CER3 alkane-forming complex > aldehyde decarbonylase component CER1

Organism: Marchantia polymorpha
Source: MapMan bin assignment (PLAZA 5.0)

Genes assigned to this bin (2):
- Mapoly0039s0086
- Mapoly0019s0170

Identifier: 21.9.1.7.1.1
Parent bin: Cell wall organisation > cutin and suberin > cuticular lipid formation > alkane-forming pathway > CER1-CER3 alkane-forming complex
